# Inositol phosphate metabolism - Leptotrichia mesophila
KEGG pathway lmes00562
Organism: Leptotrichia mesophila (Prokaryotes > Bacteria > Fusobacteriota > Leptotrichia)
Projected from a reference pathway through KEGG orthologs, so not all of it need apply to this organism.
Only part of this genome's gene assignments is listed here.
Class: Metabolism > Carbohydrate metabolism

Reactions
- Glycerone phosphate => D-Glyceraldehyde 3-phosphate. D-Glyceraldehyde 3-phosphate <=> Glycerone phosphate (R01015, EC 5.3.1.1). Catalysed by triosephosphate isomerase (TIM): tpiA (AB8B23_02990).
- scyllo-Inositol <=> 2,4,6/3,5-Pentahydroxycyclohexanone. scyllo-Inositol + NADP+ <=> 2,4,6/3,5-Pentahydroxycyclohexanone + NADPH + H+ (R09954, EC 1.1.1.-). Catalysed by scyllo-inositol 2-dehydrogenase (NADP+): AB8B23_08280.
